L-glutamate degradation via mesaconate pathway in Neomesorhizobium albiziae

Class: Amino-acid degradation. Proteins placed by automatic annotation (unreviewed entries).

Sub-pathway: acetate and pyruvate from L-glutamate
Step 2 of 4: methylaspartate ammonia-lyase (EC 4.3.1.2). Genes: SAMN04488498_14023 (A0A1I4F9Z8)
  (2S,3S)-3-methyl-L-aspartate = mesaconate + NH4(+) [RHEA:12829]
